Tetrahydrofolate interconversion in Novosphingobium marinum

Class: One-carbon metabolism. Proteins placed by automatic annotation (unreviewed entries).

Member: glycine hydroxymethyltransferase (EC 2.1.2.1); D-alanine 2-hydroxymethyltransferase (EC 2.1.2.7). Genes: glyA (FHS75_000452, A0A7Z0BUG1)
  (6R)-5,10-methylene-5,6,7,8-tetrahydrofolate + glycine + H2O = (6S)-5,6,7,8-tetrahydrofolate + L-serine [RHEA:15481]
  (6R)-5,10-methylene-5,6,7,8-tetrahydrofolate + D-alanine + H2O = 2-methylserine + (6S)-5,6,7,8-tetrahydrofolate [RHEA:10064]
Member: methylenetetrahydrofolate reductase (NADH) (EC 1.5.1.54); methylenetetrahydrofolate reductase [NAD(P)H] (EC 1.5.1.20). Genes: FHS75_001086 (A0A7Y9XUJ3)
  (6S)-5-methyl-5,6,7,8-tetrahydrofolate + NAD(+) = (6R)-5,10-methylene-5,6,7,8-tetrahydrofolate + NADH + H(+) [RHEA:19821]
Member: methenyltetrahydrofolate cyclohydrolase (EC 3.5.4.9); methylenetetrahydrofolate dehydrogenase (NADP(+)) (EC 1.5.1.5). Genes: folD (FHS75_002441, A0A7Z0BUC2)
  (6R)-5,10-methenyltetrahydrofolate + H2O = (6R)-10-formyltetrahydrofolate + H(+) [RHEA:23700]
  (6R)-5,10-methylene-5,6,7,8-tetrahydrofolate + NADP(+) = (6R)-5,10-methenyltetrahydrofolate + NADPH [RHEA:22812]
